Pathway: O-Antigen nucleotide sugar biosynthesis - Candidatus Velamenicoccus archaeovorus
KEGG pathway vai00541
Organism: Candidatus Velamenicoccus archaeovorus (Prokaryotes > Bacteria > Omnitrophota > Velamenicoccus)
The steps and any description are KEGG's general ones. This genome's genes are matched to them by orthology.
Only part of this genome's gene assignments is listed here.
Class: Metabolism > Glycan biosynthesis and metabolism

## ADP-LDmanHep biosynthesis, sedoheptulose-7P => ADP-LDmanHep (module M00064, complete in this genome)
(1) Sedoheptulose 7-phosphate <=> D-glycero-beta-D-manno-Heptose 7-phosphate (R05645, EC 5.3.1.28). Catalysed by D-sedoheptulose 7-phosphate isomerase: BU251_03780.
(2) D-glycero-beta-D-manno-Heptose 7-phosphate => D-glycero-beta-D-manno-Heptose 1,7-bisphosphate. ATP + D-glycero-beta-D-manno-Heptose 7-phosphate <=> ADP + D-glycero-beta-D-manno-Heptose 1,7-bisphosphate (R05646, EC 2.7.1.167). Catalysed by D-glycero-beta-D-manno-heptose-7-phosphate kinase: BU251_01045.
(3) D-glycero-beta-D-manno-Heptose 1,7-bisphosphate => D-glycero-beta-D-manno-Heptose 1-phosphate. D-glycero-beta-D-manno-Heptose 1,7-bisphosphate + H2O <=> D-glycero-beta-D-manno-Heptose 1-phosphate + Orthophosphate (R05647, EC 3.1.3.82). Catalysed by D-glycero-D-manno-heptose 1,7-bisphosphate phosphatase: BU251_04275.
(4) D-glycero-beta-D-manno-Heptose 1-phosphate => ADP-D-glycero-beta-D-manno-heptose. ATP + D-glycero-beta-D-manno-Heptose 1-phosphate <=> Diphosphate + ADP-D-glycero-beta-D-manno-heptose (R05644, EC 2.7.7.70). Catalysed by D-glycero-beta-D-manno-heptose 1-phosphate adenylyltransferase: BU251_03775.
(5) ADP-D-glycero-beta-D-manno-heptose <=> ADP-L-glycero-beta-D-manno-heptose (R05176, EC 5.1.3.20). Catalysed by ADP-L-glycero-D-manno-heptose 6-epimerase: BU251_00975.

## CMP-KDO biosynthesis, ribulose-5P => CMP-KDO (module M00063, complete in this genome)
(1) D-Ribulose 5-phosphate <=> D-Arabinose 5-phosphate. D-Arabinose 5-phosphate <=> D-Ribulose 5-phosphate (R01530, EC 5.3.1.13). Catalysed by arabinose-5-phosphate isomerase: BU251_01060.
(2) D-Arabinose 5-phosphate => 3-Deoxy-D-manno-octulosonate 8-phosphate. 3-Deoxy-D-manno-octulosonate 8-phosphate + Orthophosphate <=> Phosphoenolpyruvate + D-Arabinose 5-phosphate + H2O (R03254, EC 2.5.1.55). Catalysed by 2-dehydro-3-deoxyphosphooctonate aldolase (KDO 8-P synthase): BU251_01055.
(3) 3-Deoxy-D-manno-octulosonate 8-phosphate => 3-Deoxy-D-manno-octulosonate. 3-Deoxy-D-manno-octulosonate 8-phosphate + H2O <=> 3-Deoxy-D-manno-octulosonate + Orthophosphate (R03350, EC 3.1.3.45). Catalysed by 3-deoxy-D-manno-octulosonate 8-phosphate phosphatase (KDO 8-P phosphatase): BU251_01065.
(4) 3-Deoxy-D-manno-octulosonate => CMP-3-deoxy-D-manno-octulosonate. CTP + 3-Deoxy-D-manno-octulosonate <=> Diphosphate + CMP-3-deoxy-D-manno-octulosonate (R03351, EC 2.7.7.38). Catalysed by 3-deoxy-manno-octulosonate cytidylyltransferase (CMP-KDO synthetase): BU251_01050.

## GDP-D-Rha biosynthesis, GDP-Man => GDP-D-Rha (module M01018, complete in this genome)
(1) GDP-mannose => GDP-4-dehydro-6-deoxy-D-mannose. GDP-mannose <=> GDP-4-dehydro-6-deoxy-D-mannose + H2O (R00888, EC 4.2.1.47). Catalysed by GDPmannose 4,6-dehydratase: BU251_04420.
(2) GDP-4-dehydro-6-deoxy-D-mannose => GDP-6-deoxy-D-mannose. GDP-6-deoxy-D-mannose + NAD+ <=> GDP-4-dehydro-6-deoxy-D-mannose + NADH + H+ (R03397, EC 1.1.1.281). Catalysed by GDP-4-dehydro-6-deoxy-D-mannose reductase: BU251_02255. Alternatively: GDP-6-deoxy-D-mannose + NADP+ <=> GDP-4-dehydro-6-deoxy-D-mannose + NADPH + H+ (R03399, EC 1.1.1.281). Catalysed by GDP-4-dehydro-6-deoxy-D-mannose reductase: BU251_02255.

## dTDP-L-Rha biosynthesis, Glc-1P => dTDP-L-Rha (module M00793, partly present)
(1) D-Glucose 1-phosphate => dTDP-glucose. dTTP + D-Glucose 1-phosphate <=> Diphosphate + dTDP-glucose (R02328, EC 2.7.7.24). Catalysed by glucose-1-phosphate thymidylyltransferase: BU251_00885.
(2) dTDP-glucose => dTDP-4-oxo-6-deoxy-D-glucose. dTDP-glucose <=> dTDP-4-oxo-6-deoxy-D-glucose + H2O (R06513, EC 4.2.1.46). Catalysed by dTDP-glucose 4,6-dehydratase: BU251_02995.
(3) dTDP-4-oxo-6-deoxy-D-glucose <=> dTDP-4-dehydro-beta-L-rhamnose (R06514, EC 5.1.3.13). Catalysed by dTDP-4-dehydrorhamnose 3,5-epimerase: BU251_02240.
(4) dTDP-4-dehydro-beta-L-rhamnose => dTDP-L-rhamnose. Reaction R02777.

## GDP-DDmanHep biosynthesis, sedoheptulose-7P => GDP-DDmanHep (module M01028, partly present)
(1) Sedoheptulose 7-phosphate <=> D-glycero-alpha-D-manno-Heptose 7-phosphate (R09769, EC 5.3.1.28). Catalysed by D-sedoheptulose 7-phosphate isomerase: BU251_03780.
(2) D-glycero-alpha-D-manno-Heptose 7-phosphate => D-glycero-alpha-D-manno-Heptose 1,7-bisphosphate. D-glycero-alpha-D-manno-Heptose 7-phosphate + ATP <=> D-glycero-alpha-D-manno-Heptose 1,7-bisphosphate + ADP (R09770, EC 2.7.1.168). Catalysed by D-glycero-alpha-D-manno-heptose-7-phosphate kinase: BU251_02245.
(3) D-glycero-alpha-D-manno-Heptose 1,7-bisphosphate => D-glycero-alpha-D-manno-Heptose 1-phosphate. D-glycero-alpha-D-manno-Heptose 1,7-bisphosphate + H2O <=> D-glycero-alpha-D-manno-Heptose 1-phosphate + Orthophosphate (R09771, EC 3.1.3.83). Catalysed by D-glycero-D-manno-heptose 1,7-bisphosphate phosphatase: BU251_04275.
(4) D-glycero-alpha-D-manno-Heptose 1-phosphate => GDP-D-glycero-alpha-D-manno-heptose. Reaction R09772.

## UDP-GalNAcA biosynthesis, UDP-GlcNAc => UDP-GalNAcA (module M01036, partly present)
(1) UDP-N-acetyl-alpha-D-glucosamine => UDP-N-acetyl-2-amino-2-deoxy-D-glucuronate. UDP-N-acetyl-alpha-D-glucosamine + 2 NAD+ + H2O <=> UDP-N-acetyl-2-amino-2-deoxy-D-glucuronate + 2 NADH + 2 H+ (R00421, EC 1.1.1.136). Catalysed by UDP-N-acetyl-D-glucosamine dehydrogenase: BU251_00395.
(2) UDP-N-acetyl-2-amino-2-deoxy-D-glucuronate <=> UDP-N-acetyl-D-galactosaminuronic acid (R08706, EC 5.1.3.45). Catalysed by UDP-N-acetylglucosamine/UDP-N-acetyl-alpha-D-glucosaminouronate 4-epimerase: BU251_00400.
(3) From the substrate of step 1: UDP-N-acetyl-alpha-D-glucosamine <=> UDP-N-acetyl-D-galactosamine (R00418, EC 5.1.3.7). Catalysed by UDP-N-acetylglucosamine/UDP-N-acetyl-alpha-D-glucosaminouronate 4-epimerase: BU251_00400.
(4) UDP-N-acetyl-D-galactosamine => UDP-N-acetyl-D-galactosaminuronic acid. Reaction R06894.

## Further reactions
UDP-glucose => UDP-glucuronate. UDP-glucose + H2O + 2 NAD+ <=> UDP-glucuronate + 2 NADH + 2 H+ (R00286, EC 1.1.1.22). Catalysed by UDPglucose 6-dehydrogenase: BU251_02990.
D-Glucose 1-phosphate <=> CDP-glucose. CTP + D-Glucose 1-phosphate <=> Diphosphate + CDP-glucose (R00956, EC 2.7.7.33). Catalysed by glucose-1-phosphate cytidylyltransferase: BU251_04380.
CDP-4-dehydro-6-deoxy-D-glucose => CDP-4-dehydro-3,6-dideoxy-D-glucose. CDP-4-dehydro-3,6-dideoxy-D-glucose + NAD+ + H2O <=> CDP-4-dehydro-6-deoxy-D-glucose + NADH + H+ (R03391, EC 1.17.1.1). Catalysed by CDP-4-dehydro-6-deoxyglucose reductase, E1: BU251_04390.
CDP-4-dehydro-6-deoxy-D-glucose => CDP-4-dehydro-3,6-dideoxy-D-glucose. CDP-4-dehydro-3,6-dideoxy-D-glucose + NADP+ + H2O <=> CDP-4-dehydro-6-deoxy-D-glucose + NADPH + H+ (R03392, EC 1.17.1.1). Catalysed by CDP-4-dehydro-6-deoxyglucose reductase, E1: BU251_04390.
CDP-3,6-dideoxy-D-glucose <=> CDP-3,6-dideoxy-D-mannose (R04266, EC 5.1.3.10). Catalysed by CDP-paratose 2-epimerase: BU251_04330.
GDP-4-dehydro-6-deoxy-D-mannose => GDP-L-fucose. GDP-L-fucose + NADP+ <=> GDP-4-dehydro-6-deoxy-D-mannose + NADPH + H+ (R05692, EC 1.1.1.271). Catalysed by GDP-L-fucose synthase: BU251_02205, BU251_02230, BU251_02235, BU251_04415.
D-Mannose 1-phosphate <=> GDP-mannose. GTP + D-Mannose 1-phosphate <=> Diphosphate + GDP-mannose (R00885, EC 2.7.7.13). Catalysed by mannose-1-phosphate guanylyltransferase: BU251_04270; mannose-1-phosphate guanylyltransferase / mannose-6-phosphate isomerase: BU251_04425.
N-Acetyl-alpha-D-glucosamine 1-phosphate => UDP-N-acetyl-alpha-D-glucosamine. UTP + N-Acetyl-alpha-D-glucosamine 1-phosphate <=> Diphosphate + UDP-N-acetyl-alpha-D-glucosamine (R00416, EC 2.7.7.23). Catalysed by bifunctional UDP-N-acetylglucosamine pyrophosphorylase / glucosamine-1-phosphate N-acetyltransferase: BU251_00620.

## Modules complete in this genome
CMP-KDO biosynthesis, ribulose-5P => CMP-KDO (M00063)
ADP-LDmanHep biosynthesis, sedoheptulose-7P => ADP-LDmanHep (M00064)
GDP-L-Fuc biosynthesis, GDP-Man => GDP-L-Fuc (M01016)
GDP-D-Rha biosynthesis, GDP-Man => GDP-D-Rha (M01018)
